gluconeogenesis III in Minicystis rosea
Subsystem of Minicystis-rosea (paromita98/RECONSTRUCTION-OF-GENOME-SCALE-METABOLIC-MODEL), a genome-scale metabolic model of Minicystis rosea. It holds 25 reactions and 11 genes.

reaction | equation | compartment | EC | gene rule | PMID
rxn00220_c0: D-Glucose-6-phosphate phosphohydrolase | H2O + D-glucose-6-phosphate -> D-Glucose + Phosphate | cytosol | 3.1.3.58, 3.1.3.9 | - | -
rxn00248_c0: (S)-malate:NAD+ oxidoreductase | NAD + L-Malate <-> H+ + NADH + Oxaloacetate | cytosol | 1.1.1.37 | NZ_CP016211_1_13139502_13138576 | -
rxn00305_c0: GTP:oxaloacetate carboxy-lyase (adding GTP;phosphoenolpyruvate-forming) | Oxaloacetate + GTP -> CO2 + Phosphoenolpyruvate + GDP | cytosol | 4.1.1.32 | NZ_CP016211_1_4384917_4383142 | -
rxn00459_c0: 2-phospho-D-glycerate hydro-lyase (phosphoenolpyruvate-forming) | 2-Phospho-D-glycerate <-> H2O + Phosphoenolpyruvate | cytosol | 4.2.1.11 | NZ_CP016211_1_12162147_12163412 | -
rxn00519_c0: ITP:oxaloacetate carboxy-lyase (adding ITP; phosphoenolpyruvate-forming) | Oxaloacetate + ITP -> CO2 + Phosphoenolpyruvate + IDP | cytosol | 4.1.1.32 | NZ_CP016211_1_4384917_4383142 | -
rxn00250_c0: Pyruvate:carbon-dioxide ligase (ADP-forming) | Pyruvate + ATP + H2CO3 -> H+ + ADP + Phosphate + Oxaloacetate | cytosol | 6.4.1.1 | - | -
rxn00549_c0: D-Fructose-1,6-bisphosphate 1-phosphohydrolase | H2O + D-fructose-1,6-bisphosphate -> Phosphate + D-fructose-6-phosphate | cytosol | 3.1.3.11 | NZ_CP016211_1_13968167_13969147 | -
rxn00558_c0: D-glucose-6-phosphate aldose-ketose-isomerase | D-glucose-6-phosphate <-> D-fructose-6-phosphate | cytosol | 5.3.1.9 | NZ_CP016211_1_420588_422153 | -
rxn02380_c0: beta-D-Glucose 6-phosphate ketol-isomerase | beta-D-Glucose 6-phosphate <-> D-fructose-6-phosphate | cytosol | 5.3.1.9 | NZ_CP016211_1_420588_422153 | -
rxn00786_c0: D-fructose-1,6-bisphosphate D-glyceraldehyde-3-phosphate-lyase (glycerone-phosphate-forming) | D-fructose-1,6-bisphosphate <-> Glycerone-phosphate + Glyceraldehyde3-phosphate | cytosol | 4.1.2.13, 4.1.2.7 | - | -
rxn00747_c0: D-glyceraldehyde-3-phosphate aldose-ketose-isomerase | Glyceraldehyde3-phosphate <-> Glycerone-phosphate | cytosol | 5.3.1.1 | NZ_CP016211_1_5017400_5016648 or NZ_CP016211_1_8637479_8638228 | -
rxn01334_c0: Sedoheptulose 1,7-bisphosphate D-glyceraldehyde-3-phosphate-lyase | Sedoheptulose 1,7-bisphosphate <-> Glycerone-phosphate + D-Erythrose4-phosphate | cytosol | 4.1.2.13, 4.1.2.7 | - | -
rxn01870_c0: D-Fructose 1-phosphate D-glyceraldehyde-3-phosphate-lyase | D-fructose-1-phosphate <-> Glycerone-phosphate + D-Glyceraldehyde | cytosol | 4.1.2.13, 4.1.2.7 | - | -
rxn15116_c0: beta-D-fructose-1,6-bisphosphate D-glyceraldehyde-3-phosphate-lyase (glycerone-phosphate-forming) | 1,6-di-O-phosphonato-beta-D-fructofuranose <-> Glycerone-phosphate + Glyceraldehyde3-phosphate | cytosol | 4.1.2.13, 4.1.2.7 | - | -
rxn00781_c0: D-Glyceraldehyde-3-phosphate:NAD+ oxidoreductase(phosphorylating) | Phosphate + NAD + Glyceraldehyde3-phosphate <-> H+ + NADH + 1,3-Bisphospho-D-glycerate | cytosol | 1.2.1.12 | NZ_CP016211_1_8635201_8636202 | -
rxn01100_c0: ATP:3-phospho-D-glycerate 1-phosphotransferase | 3-Phosphoglycerate + ATP <-> ADP + 1,3-Bisphospho-D-glycerate | cytosol | 2.7.2.3 | NZ_CP016211_1_8636286_8637449 | -
rxn01104_c0: 2,3-bisphospho-D-glycerate 2-phosphohydrolase | H2O + DPG -> 2 H+ + 3-Phosphoglycerate + Phosphate | cytosol | 5.4.2.11, 3.1.3.13 | NZ_CP016211_1_3157347_3156610 | -
rxn01106_c0: 2-Phospho-D-glycerate 2,3-phosphomutase | 2-Phospho-D-glycerate <-> 3-Phosphoglycerate | cytosol | 5.4.2.11, 3.1.3.13 | NZ_CP016211_1_3157347_3156610 or NZ_CP016211_1_8101560_8099986 | -
rxn01977_c0: alpha-D-Glucose 6-phosphate ketol-isomerase | D-glucose-6-phosphate <-> beta-D-Glucose 6-phosphate | cytosol | 5.3.1.9 | NZ_CP016211_1_420588_422153 | -
rxn19814_c0: D-Glucose-6-phosphate phosphohydrolase | H2O + beta-D-Glucose 6-phosphate -> beta-D-Glucose + Phosphate | cytosol | 3.1.3.58, 3.1.3.9 | - | -
rxn02936_c0: 3-Phospho-D-erythronate hydro-lyase | 3-Phospho-D-erythronate <-> H2O + Phosphoenol-4-deoxy-3-tetrulosonate | cytosol | 4.2.1.11 | NZ_CP016211_1_12162147_12163412 | -
rxn15250_c0: alpha-D-Glucose 6-phosphate phosphohydrolase | H2O + 6-O-phosphonato-alpha-D-glucopyranose -> Phosphate + ALPHA-D-GLUCOSE | cytosol | 3.1.3.58, 3.1.3.9 | - | -
rxn15364_c0: alpha-D-Glucose 6-phosphate ketol-isomerase | 6-O-phosphonato-alpha-D-glucopyranose <-> 6-O-phosphonato-beta-D-fructofuranose | cytosol | 5.3.1.9 | NZ_CP016211_1_420588_422153 | -
rxn15494_c0: beta-D-Fructose 1,6-bisphosphate 1-phosphohydrolase | H2O + 1,6-di-O-phosphonato-beta-D-fructofuranose -> Phosphate + 6-O-phosphonato-beta-D-fructofuranose | cytosol | 3.1.3.11 | NZ_CP016211_1_13968167_13969147 | -
rxn33589_c0: Fructose-bisphosphatase | H2O + 1,6-di-O-phosphonato-beta-D-fructofuranose -> Phosphate + D-fructose-6-phosphate | cytosol | 3.1.3.11 | NZ_CP016211_1_13968167_13969147 | -

Genes: NZ_CP016211_1_13139502_13138576, NZ_CP016211_1_4384917_4383142, NZ_CP016211_1_12162147_12163412, NZ_CP016211_1_13968167_13969147, NZ_CP016211_1_420588_422153, NZ_CP016211_1_5017400_5016648, NZ_CP016211_1_8637479_8638228, NZ_CP016211_1_8635201_8636202, NZ_CP016211_1_8636286_8637449, NZ_CP016211_1_3157347_3156610, NZ_CP016211_1_8101560_8099986